Pseudomonas sp. COR18

Carbohydrate-active enzymes of this genome, by CAZy family (locus or protein name [GenBank protein]).
Taxonomy ID: 3399680
Lineage: cellular organisms; Bacteria; Pseudomonadati; Pseudomonadota; Gammaproteobacteria; Pseudomonadales; Pseudomonadaceae; Pseudomonas; unclassified Pseudomonas
Glycoside Hydrolases (GH) in 31 proteins; GlycosylTransferases (GT) in 46 proteins; Polysaccharide Lyases (PL) in 5 proteins; Carbohydrate Esterases (CE) in 4 proteins; Auxiliary Activitys (AA) in 1 proteins; Carbohydrate-Binding Modules (CBM) in 9 proteins

GH3
  ACM62G_02390 (NagZ) [XPT57842.1]
  ACM62G_04620 (BglX) [XPT55536.1]
GH8
  ACM62G_06575 (BcsZ) [XPT57649.1]
GH13
  ACM62G_30810 (TreS) [XPT54632.1]
  ACM62G_30785 [XPT54627.1]
  ACM62G_30815 [XPT54633.1]
  ACM62G_17665 (TreC) [XPT52212.1]
GH15
  ACM62G_01840 [XPT55024.1]
GH17
  ACM62G_19620 [XPT52563.1]
GH17+GT2
  ACM62G_05820 [XPT55762.1]
GH19
  ACM62G_05120 [XPT55629.1]
GH23
  ACM62G_14395 [XPT57715.1]
  ACM62G_20245 [XPT52686.1]
  ACM62G_19945 [XPT52627.1]
  ACM62G_06250 (MltF) [XPT55841.1]
GH23+CBM50+CBM50
  ACM62G_02165 [XPT55083.1]
GH24
  ACM62G_14860 [XPT57423.1]
GH25
  ACM62G_23960 [XPT53363.1]
GH50
  ACM62G_18250 [XPT52325.1]
GH77
  ACM62G_30780 (MalQ) [XPT54626.1]
GH102
  ACM62G_14135 [XPT57290.1]
GH103
  ACM62G_08190 (MltB) [XPT56193.1]
  ACM62G_08155 [XPT56186.1]
GH186
  ACM62G_26685 [XPT53872.1]
  ACM62G_09895 [XPT56502.1]
GHnc
  ACM62G_29005 [XPT54299.1]
  ACM62G_26330 [XPT53804.1]
GT2
  ACM62G_10905 [XPT56689.1]
  ACM62G_03490 [XPT55324.1]
  ACM62G_17805 [XPT52239.1]
  ACM62G_09890 (MdoH) [XPT56501.1]
  ACM62G_02545 [XPT55149.1]
  ACM62G_00400 [XPT54760.1]
  ACM62G_01475 [XPT57832.1]
  ACM62G_09330 [XPT56396.1]
  ACM62G_06585 (BcsA) [XPT55905.1]
  ACM62G_13465 (BcsA) [XPT57159.1]
  ACM62G_28665 (ArnC) [XPT54237.1]
  ACM62G_17475 (Alg8) [XPT52174.1]
  ACM62G_09525 [XPT56434.1]
GT2+GT2
  ACM62G_03530 [XPT55332.1]
GT4
  ACM62G_10970 [XPT56702.1]
  ACM62G_02510 [XPT55143.1]
  ACM62G_02520 [XPT55144.1]
  ACM62G_02525 [XPT55145.1]
  ACM62G_09355 [XPT56401.1]
  ACM62G_17145 [XPT52111.1]
  ACM62G_10965 [XPT56701.1]
  ACM62G_09385 [XPT56407.1]
  ACM62G_09335 [XPT56397.1]
GT5
  ACM62G_30770 (GlgA) [XPT54624.1]
GT9
  ACM62G_09395 (WaaF) [XPT56409.1]
  ACM62G_09390 (WaaC) [XPT56408.1]
GT11
  ACM62G_10915 [XPT56691.1]
GT19
  ACM62G_05655 (LpxB) [XPT55729.1]
GT28
  ACM62G_06865 (MurG) [XPT55955.1]
GT30
  ACM62G_09270 (WaaA) [XPT56384.1]
GT35
  ACM62G_10020 [XPT56523.1]
GT51
  ACM62G_13870 (MtgA) [XPT57239.1]
  ACM62G_09750 [XPT57681.1]
  ACM62G_16315 (MrcB) [XPT51961.1]
GT83
  ACM62G_28680 (ArnT) [XPT54240.1]
  ACM62G_30095 (ArnT) [XPT54501.1]
GT104
  ACM62G_21065 (EarP) [XPT52839.1]
GT119
  ACM62G_08195 (RodA) [XPT57668.1]
  ACM62G_06870 (FtsW) [XPT55956.1]
GT121
  ACM62G_09320 [XPT56394.1]
GTnc
  ACM62G_10980 [XPT56704.1]
  ACM62G_03470 (PseG) [XPT55320.1]
  ACM62G_29000 [XPT54298.1]
GTnc+GT2
  ACM62G_27705 [XPT54064.1]
PL1
  ACM62G_28145 [XPT54145.1]
PL5
  ACM62G_17445 [XPT52168.1]
PL7
  ACM62G_14205 [XPT57304.1]
  ACM62G_24575 [XPT53473.1]
  ACM62G_29315 [XPT54357.1]
CE4
  ACM62G_03080 (PuuE) [XPT55248.1]
CE4+GH153
  ACM62G_10995 (PgaB) [XPT56706.1]
CE9
  ACM62G_06220 (NagA) [XPT55835.1]
CE11
  ACM62G_06835 (LpxC) [XPT55949.1]
AA10+CBM73
  ACM62G_09690 [XPT56465.1]
CBM48+GH13
  ACM62G_30795 (GlgX) [XPT54629.1]
  ACM62G_30775 (TreZ) [XPT54625.1]
  ACM62G_30805 (GlgB) [XPT54631.1]
CBM50
  ACM62G_11685 [XPT56831.1]
  ACM62G_09130 [XPT56358.1]
  ACM62G_10345 (LysM) [XPT56582.1]
  ACM62G_05570 [XPT55714.1]